Organism: Methylotenera versatilis 301, genome GCF_000093025.1 (Betaproteobacteria); 2 of 3 orthologous groups of one pathway present.

- SrkA, Homoserine kinase (COG2334; EC 2.7.1.39): M301_RS02090 (WP_013147104.1, 320 aa)
- ThrC, Threonine synthase (COG0498; EC 4.2.3.1): M301_RS05640 (WP_013147801.1, 475 aa)
Not found in this genome: ThrB (COG0083)

Pathway or system: Threonine biosynthesis.
